Organism: Brevibacillus gelatini. Proteins placed by automatic annotation (unreviewed entries).

Sub-pathway: heme O from protoheme
Step 1 of 1: heme o synthase (EC 2.5.1.141). Genes: cyoE (EDM57_15620, A0A3M8AV66)
  heme b + (2E,6E)-farnesyl diphosphate + H2O = Fe(II)-heme o + diphosphate [RHEA:28070]

Pathway: heme O biosynthesis (porphyrin-containing compound metabolism) in Brevibacillus gelatini.
